XMP biosynthesis via de novo pathway in [Haemophilus] ducreyi 35000HP

Class: Purine metabolism. Proteins placed by automatic annotation (unreviewed entries).

Sub-pathway: XMP from IMP
Step 1 of 1: IMP dehydrogenase (EC 1.1.1.205). Genes: guaB (HD_1503, Q7VLF0)
  IMP + NAD(+) + H2O = XMP + NADH + H(+) [RHEA:11708]
